Prostaglandin biosynthesis in Toxoplasma gondii VEG

Class: Lipid metabolism. Proteins placed by automatic annotation (unreviewed entries).

Member: prostaglandin-E synthase (EC 5.3.99.3). Genes: TGVEG_304660 (B9QR24)
  prostaglandin H2 = prostaglandin E2 [RHEA:12893]
  prostaglandin H2 = (12S)-hydroxy-(5Z,8E,10E)-heptadecatrienoate + malonaldehyde [RHEA:48644]
